EMBL GEMs Erwinia gerundensis: Purine and Pyrimidine Biosynthesis
Organism: Erwinia gerundensis
25 reactions and 24 genes.
The model file names no subsystems; reactions are grouped by the subsystem or pathway that their identifiers have in BiGG, VMH, KEGG or MetaCyc, so a group may be only a fragment of its pathway.

1. Phosphoribosylaminoimidazole carboxylase (mutase rxn) (AIRC3), EC 5.4.99.18
   5-amino-1-(5-phospho-D-ribosyl)imidazole-4-carboxylate <-> 5-phosphoribosyl-5-carboxyaminoimidazole  (cytosol)
   Genes: purE

2. Aspartate carbamoyltransferase (ASPCT), EC 2.1.3.2
   L-Aspartate + Carbamoyl phosphate -> N-Carbamoyl-L-aspartate + H+ + Phosphate  (cytosol)
   Genes: pyrB or (pyrI and pyrB)

3. Dihydroorotase (DHORTS), EC 3.5.2.3
   (S)-Dihydroorotate + H2O <-> N-Carbamoyl-L-aspartate + H+  (cytosol)
   Genes: WP_067429552.1

4. CTP synthase (glutamine) (CTPS2), EC 6.3.4.2
   ATP + L-Glutamine + H2O + UTP -> ADP + CTP + L-Glutamate + 2 H+ + Phosphate  (cytosol)
   Genes: pyrG

5. Dihydoorotic acid dehydrogenase (quinone8) (DHORD2)
   (S)-Dihydroorotate + Ubiquinone-8 -> Orotate + Ubiquinol-8  (cytosol)
   Genes: WP_067429287.1

6. Orotate phosphoribosyltransferase (ORPT), EC 2.4.2.10
   Orotidine 5'-phosphate + Diphosphate <-> Orotate + 5-Phospho-alpha-D-ribose 1-diphosphate  (cytosol)
   Genes: pyrE

7. Glutamine phosphoribosyldiphosphate amidotransferase (GLUPRT), EC 2.4.2.14
   L-Glutamine + H2O + 5-Phospho-alpha-D-ribose 1-diphosphate -> L-Glutamate + Diphosphate + 5-Phospho-beta-D-ribosylamine  (cytosol)
   Genes: purF

8. Phosphoribosylglycinamide synthase (PRAGSr), EC 6.3.4.13
   ATP + Glycine + 5-Phospho-beta-D-ribosylamine <-> ADP + N1-(5-Phospho-D-ribosyl)glycinamide + H+ + Phosphate  (cytosol)
   Genes: WP_067434367.1

9. Phosphoribosylglycinamide formyltransferase (GARFT), EC 2.1.2.2
   10-Formyltetrahydrofolate + N1-(5-Phospho-D-ribosyl)glycinamide <-> N2-Formyl-N1-(5-phospho-D-ribosyl)glycinamide + H+ + 5,6,7,8-Tetrahydrofolate  (cytosol)
   Genes: WP_067432812.1

10. Phosphoribosylformylglycinamidine synthase (PRFGS), EC 6.3.5.3
   ATP + N2-Formyl-N1-(5-phospho-D-ribosyl)glycinamide + L-Glutamine + H2O -> ADP + 2-(Formamido)-N1-(5-phospho-D-ribosyl)acetamidine + L-Glutamate + H+ + Phosphate  (cytosol)
   Genes: purL

11. Phosphoribosylaminoimidazole synthase (PRAIS), EC 6.3.3.1
   ATP + 2-(Formamido)-N1-(5-phospho-D-ribosyl)acetamidine -> ADP + 5-amino-1-(5-phospho-D-ribosyl)imidazole + 2 H+ + Phosphate  (cytosol)
   Genes: purM

12. Phosphoribosylaminoimidazole carboxylase (AIRC2), EC 6.3.4.18
   5-amino-1-(5-phospho-D-ribosyl)imidazole + ATP + Bicarbonate -> 5-phosphoribosyl-5-carboxyaminoimidazole + ADP + H+ + Phosphate  (cytosol)
   Genes: WP_067428549.1

13. Phosphoribosylaminoimidazolecarboxamide formyltransferase (AICART), EC 2.1.2.3
   10-Formyltetrahydrofolate + 5-Amino-1-(5-Phospho-D-ribosyl)imidazole-4-carboxamide <-> 5-Formamido-1-(5-phospho-D-ribosyl)imidazole-4-carboxamide + 5,6,7,8-Tetrahydrofolate  (cytosol)
   Genes: WP_067434364.1

14. IMP cyclohydrolase (IMPC), EC 3.5.4.10
   H2O + IMP <-> 5-Formamido-1-(5-phospho-D-ribosyl)imidazole-4-carboxamide  (cytosol)
   Genes: WP_067434364.1

15. GAR transformylase-T (GART), EC 2.1.2.-
   ATP + Formate + N1-(5-Phospho-D-ribosyl)glycinamide -> ADP + N2-Formyl-N1-(5-phospho-D-ribosyl)glycinamide + H+ + Phosphate  (cytosol)
   Genes: WP_067435387.1

16. Dihydroorotic acid (menaquinone-8) (DHORD5)
   (S)-Dihydroorotate + Menaquinone 8 -> Menaquinol 8 + Orotate  (cytosol)
   Genes: WP_067429287.1

17. Orotidine-5'-phosphate decarboxylase (OMPDC), EC 4.1.1.23
   H+ + Orotidine 5'-phosphate -> CO2 + UMP  (cytosol)
   Genes: WP_067430967.1

18. Phosphoribosylaminoimidazolesuccinocarboxamide synthase (PRASCSi), EC 6.3.2.6
   5-amino-1-(5-phospho-D-ribosyl)imidazole-4-carboxylate + L-Aspartate + ATP -> (S)-2-[5-Amino-1-(5-phospho-D-ribosyl)imidazole-4-carboxamido]succinate + ADP + H+ + Phosphate  (cytosol)
   Genes: WP_067432786.1

19. Adenylosuccinate lyase (ADSL2r), EC 4.3.2.2
   (S)-2-[5-Amino-1-(5-phospho-D-ribosyl)imidazole-4-carboxamido]succinate <-> 5-Amino-1-(5-Phospho-D-ribosyl)imidazole-4-carboxamide + Fumarate  (cytosol)
   Genes: WP_067429730.1

20. Adenylsuccinate lyase (ADSL1r), EC 4.3.2.2
   N6-(1,2-Dicarboxyethyl)-AMP <-> AMP + Fumarate  (cytosol)
   Genes: WP_067429730.1

21. Adenylosuccinate synthase (ADSS), EC 6.3.4.4
   L-Aspartate + GTP + IMP -> N6-(1,2-Dicarboxyethyl)-AMP + GDP + 2 H+ + Phosphate  (cytosol)
   Genes: J9874_RS01785

22. GMP reductase (GMPR), EC 1.7.1.7
   GMP + 2 H+ + NADPH -> IMP + NADP+ + Ammonium  (cytosol)
   Genes: WP_067427982.1

23. IMP dehydrogenase (IMPD), EC 1.1.1.205
   H2O + IMP + NAD+ -> H+ + NADH + Xanthosine 5'-phosphate  (cytosol)
   Genes: guaB

24. GMP synthase (GMPS), EC 6.3.5.2
   ATP + Ammonium + Xanthosine 5'-phosphate -> AMP + GMP + 2 H+ + Diphosphate  (cytosol)
   Genes: WP_067436374.1

25. GMP synthase (GMPS2), EC 6.3.5.2
   ATP + L-Glutamine + H2O + Xanthosine 5'-phosphate -> AMP + L-Glutamate + GMP + 2 H+ + Diphosphate  (cytosol)
   Genes: WP_067429856.1 or guaA or WP_067436374.1